One subsystem of EMBL GEMs Xenophilus azovorans DSM 13620, a genome-scale metabolic model of Xenophilus azovorans DSM 13620: 7 reactions and 8 genes.
The model file names no subsystems; reactions are grouped by the subsystem or pathway that their identifiers have in BiGG, VMH, KEGG or MetaCyc, so a group may be only a fragment of its pathway.

- Isocitrate → Glyoxylate + Succinate in the cytosol. Isocitrate lyase (EC 4.1.3.1), encoded by WP_038218542.1.
- Acetyl-CoA + Glyoxylate + H2O → CoA + H+ + L-Malate in the cytosol. Malate synthase (EC 2.3.3.9), encoded by WP_038203782.1.
- L-Malate + NADP+ → CO2 + NADPH + Pyruvate in the cytosol. Malic enzyme (NADP) (EC 1.1.1.40), encoded by WP_038203090.1.
- H2O + Diphosphate → H+ + 2 Phosphate in the cytosol. Inorganic diphosphatase (EC 3.6.1.1), encoded by WP_038209411.1 or WP_038215766.1 or WP_038215872.1.
- H2O + Inorganic triphosphate → H+ + Phosphate + Diphosphate in the cytosol. Inorganic triphosphatase (EC 3.6.1.25), encoded by WP_038209411.1 or WP_038215766.1.
- CO2 + H2O + Phosphoenolpyruvate → H+ + Oxaloacetate + Phosphate in the cytosol. Phosphoenolpyruvate carboxylase (EC 4.1.1.31), encoded by WP_051953444.1.
- ATP + Oxaloacetate → ADP + CO2 + Phosphoenolpyruvate in the cytosol. Phosphoenolpyruvate carboxykinase (EC 4.1.1.49), encoded by WP_038217650.1.

Genes: WP_038218542.1, WP_038203782.1, WP_038203090.1, WP_038209411.1, WP_038215766.1, WP_038215872.1, WP_051953444.1, WP_038217650.1

Subsystem: Anaplerotic Reactions